# Valine, leucine and isoleucine degradation - Pseudomonas hygromyciniae
KEGG pathway phyg00280
Organism: Pseudomonas hygromyciniae (Prokaryotes > Bacteria > other Gammaproteobacteria > Pseudomonas)
Genes are placed on KEGG's reference pathway by orthology. The organism may not use every step.
Only part of this genome's gene assignments is listed here.
Class: Metabolism > Amino acid metabolism

[Leucine degradation, leucine => acetoacetate + acetyl-CoA (module M00036, complete in this genome)]
Step 1: L-Leucine <=> 4-Methyl-2-oxopentanoate. L-Leucine + 2-Oxoglutarate <=> 4-Methyl-2-oxopentanoate + L-Glutamate (R01090, EC 2.6.1.42). Catalysed by branched-chain amino acid aminotransferase: JTY93_16450, JTY93_22490.
Step 2: 4-Methyl-2-oxopentanoate + Enzyme N6-(lipoyl)lysine => [Dihydrolipoyllysine-residue (2-methylpropanoyl)transferase] S-(3-methylbutanoyl)dihydrolipoyllysine. 4-Methyl-2-oxopentanoate + Thiamin diphosphate <=> 3-Methyl-1-hydroxybutyl-ThPP + CO2 (R07601, EC 1.2.4.4). Catalysed by 2-oxoisovalerate dehydrogenase E1 component subunit beta: JTY93_16435. Then: 3-Methyl-1-hydroxybutyl-ThPP + Enzyme N6-(lipoyl)lysine <=> [Dihydrolipoyllysine-residue (2-methylpropanoyl)transferase] S-(3-methylbutanoyl)dihydrolipoyllysine + Thiamin diphosphate (R07602, EC 1.2.4.4). Catalysed by 2-oxoisovalerate dehydrogenase E1 component subunit beta: JTY93_16435.
Step 3: [Dihydrolipoyllysine-residue (2-methylpropanoyl)transferase] S-(3-methylbutanoyl)dihydrolipoyllysine => 3-Methylbutanoyl-CoA + Enzyme N6-(dihydrolipoyl)lysine. Reaction R04097.
Step 4: Enzyme N6-(dihydrolipoyl)lysine => Enzyme N6-(lipoyl)lysine. Enzyme N6-(dihydrolipoyl)lysine + NAD+ <=> Enzyme N6-(lipoyl)lysine + NADH + H+ (R07618, EC 1.8.1.4). Catalysed by dihydrolipoyl dehydrogenase: lpdA (JTY93_08000), lpdA (JTY93_16445).
Step 5: From the product of step 3: 3-Methylbutanoyl-CoA => 3-Methylcrotonyl-CoA. 3-Methylbutanoyl-CoA + FAD <=> 3-Methylcrotonyl-CoA + FADH2 (R04095, EC 1.3.8.7). Catalysed by acyl-CoA dehydrogenase: JTY93_16010.
Step 6: 3-Methylcrotonyl-CoA => 3-Methylglutaconyl-CoA. Reaction R04138.
Step 7: 3-Methylglutaconyl-CoA <=> (S)-3-Hydroxy-3-methylglutaryl-CoA. Reaction R02085.
Step 8: (S)-3-Hydroxy-3-methylglutaryl-CoA => Acetoacetate. Reaction R01360.

[Further reactions]
  3-Methyl-2-oxobutanoic acid + Thiamin diphosphate => 2-Methyl-1-hydroxypropyl-ThPP. 3-Methyl-2-oxobutanoic acid + Thiamin diphosphate <=> 2-Methyl-1-hydroxypropyl-ThPP + CO2 (R07599, EC 1.2.4.4). Catalysed by 2-oxoisovalerate dehydrogenase E1 component subunit beta: JTY93_16435.
  2-Methyl-1-hydroxypropyl-ThPP + Enzyme N6-(lipoyl)lysine <=> [Dihydrolipoyllysine-residue (2-methylpropanoyl)transferase] S-(2-methylpropanoyl)dihydrolipoyllysine + Thiamin diphosphate (R07600, EC 1.2.4.4). Catalysed by 2-oxoisovalerate dehydrogenase E1 component subunit beta: JTY93_16435.
  (S)-3-Methyl-2-oxopentanoic acid + Thiamin diphosphate => 2-Methyl-1-hydroxybutyl-ThPP. (S)-3-Methyl-2-oxopentanoic acid + Thiamin diphosphate <=> 2-Methyl-1-hydroxybutyl-ThPP + CO2 (R07603, EC 1.2.4.4). Catalysed by 2-oxoisovalerate dehydrogenase E1 component subunit beta: JTY93_16435.
  Enzyme N6-(lipoyl)lysine + 2-Methyl-1-hydroxybutyl-ThPP => [Dihydrolipoyllysine-residue (2-methylpropanoyl)transferase] S-(2-methylbutanoyl)dihydrolipoyllysine + Thiamin diphosphate. 2-Methyl-1-hydroxybutyl-ThPP + Enzyme N6-(lipoyl)lysine <=> [Dihydrolipoyllysine-residue (2-methylpropanoyl)transferase] S-(2-methylbutanoyl)dihydrolipoyllysine + Thiamin diphosphate (R07604, EC 1.2.4.4). Catalysed by 2-oxoisovalerate dehydrogenase E1 component subunit beta: JTY93_16435.
  (S)-2-Methylbutanoyl-CoA => 2-Methylbut-2-enoyl-CoA. (S)-2-Methylbutanoyl-CoA + Acceptor <=> 2-Methylbut-2-enoyl-CoA + Reduced acceptor (R03172, EC 1.3.8.7). Catalysed by acyl-CoA dehydrogenase: JTY93_16010.
  2-Methylbut-2-enoyl-CoA => (2S,3S)-3-Hydroxy-2-methylbutanoyl-CoA. (2S,3S)-3-Hydroxy-2-methylbutanoyl-CoA <=> 2-Methylbut-2-enoyl-CoA + H2O (R04204, EC 4.2.1.17). Catalysed by 3-hydroxyacyl-CoA dehydrogenase / enoyl-CoA hydratase / 3-hydroxybutyryl-CoA epimerase / enoyl-CoA isomerase: fadB (JTY93_18150).
  (2S,3S)-3-Hydroxy-2-methylbutanoyl-CoA <=> 2-Methylacetoacetyl-CoA. (2S,3S)-3-Hydroxy-2-methylbutanoyl-CoA + NAD+ <=> 2-Methylacetoacetyl-CoA + NADH + H+ (R04203, EC 1.1.1.35). Catalysed by 3-hydroxyacyl-CoA dehydrogenase / enoyl-CoA hydratase / 3-hydroxybutyryl-CoA epimerase / enoyl-CoA isomerase: fadB.
  2-Methylacetoacetyl-CoA => Propanoyl-CoA + Acetyl-CoA. Propanoyl-CoA + Acetyl-CoA <=> CoA + 2-Methylacetoacetyl-CoA (R00927, EC 2.3.1.16). Catalysed by acetyl-CoA acyltransferase: fadA (JTY93_18145).
  Acetyl-CoA <=> Acetoacetyl-CoA. 2 Acetyl-CoA <=> CoA + Acetoacetyl-CoA (R00238, EC 2.3.1.16, 2.3.1.9). Catalysed by acetyl-CoA C-acetyltransferase: JTY93_18940; acetyl-CoA acyltransferase: fadA.
  2-Methylpropanoyl-CoA => 2-Methylprop-2-enoyl-CoA. 2-Methylpropanoyl-CoA + Acceptor <=> 2-Methylprop-2-enoyl-CoA + Reduced acceptor (R02661, EC 1.3.8.7). Catalysed by acyl-CoA dehydrogenase: JTY93_16010.
  2-Methylprop-2-enoyl-CoA => (S)-3-Hydroxyisobutyryl-CoA. 2-Methylprop-2-enoyl-CoA + H2O <=> (S)-3-Hydroxyisobutyryl-CoA (R04224, EC 4.2.1.17). Catalysed by 3-hydroxyacyl-CoA dehydrogenase / enoyl-CoA hydratase / 3-hydroxybutyryl-CoA epimerase / enoyl-CoA isomerase: fadB.
  (S)-3-Hydroxyisobutyrate <=> (S)-Methylmalonate semialdehyde. (S)-3-Hydroxyisobutyrate + NAD+ <=> (S)-Methylmalonate semialdehyde + NADH + H+ (R05066, EC 1.1.1.31). Catalysed by 3-hydroxyisobutyrate dehydrogenase: mmsB (JTY93_03240).
  3-Methylcrotonyl-CoA <=> 3-Hydroxyisovaleryl-CoA. 3-Hydroxyisovaleryl-CoA <=> 3-Methylcrotonyl-CoA + H2O (R04137, EC 4.2.1.17). Catalysed by 3-hydroxyacyl-CoA dehydrogenase / enoyl-CoA hydratase / 3-hydroxybutyryl-CoA epimerase / enoyl-CoA isomerase: fadB.
  L-Valine <=> 3-Methyl-2-oxobutanoic acid. L-Valine + 2-Oxoglutarate <=> 3-Methyl-2-oxobutanoic acid + L-Glutamate (R01214, EC 2.6.1.42). Catalysed by branched-chain amino acid aminotransferase: JTY93_16450, JTY93_22490.
  2-Methyl-3-oxopropanoate => Propanoyl-CoA. 2-Methyl-3-oxopropanoate + CoA + NAD+ <=> Propanoyl-CoA + CO2 + NADH + H+ (R00922, EC 1.2.1.27). Catalysed by malonate-semialdehyde dehydrogenase (acetylating) / methylmalonate-semialdehyde dehydrogenase: JTY93_03170.
  L-Isoleucine <=> (S)-3-Methyl-2-oxopentanoic acid. L-Isoleucine + 2-Oxoglutarate <=> (S)-3-Methyl-2-oxopentanoic acid + L-Glutamate (R02199, EC 2.6.1.42). Catalysed by branched-chain amino acid aminotransferase: JTY93_16450, JTY93_22490.
  L-3-Aminoisobutanoate <=> (S)-Methylmalonate semialdehyde. L-Alanine + (S)-Methylmalonate semialdehyde <=> Pyruvate + L-3-Aminoisobutanoate (R04187, EC 2.6.1.18). Catalysed by beta-alanine--pyruvate transaminase: JTY93_03165, JTY93_12580.
  L-3-Aminoisobutanoate <=> (S)-Methylmalonate semialdehyde. L-3-Aminoisobutanoate + 2-Oxoglutarate <=> (S)-Methylmalonate semialdehyde + L-Glutamate (R04188, EC 2.6.1.22). Catalysed by 4-aminobutyrate aminotransferase / (S)-3-amino-2-methylpropionate transaminase / 5-aminovalerate transaminase: JTY93_21190.

[Modules complete in this genome]
  Leucine degradation, leucine => acetoacetate + acetyl-CoA (M00036)
